Pathway: RNA degradation - Sphingomonas hankookensis
KEGG pathway shan03018
Organism: Sphingomonas hankookensis (Prokaryotes > Bacteria > Alphaproteobacteria > Sphingomonas)
Derived from the reference map by orthology, which does not show that the pathway is active here.
Class: Genetic Information Processing > Folding, sorting and degradation

Genes:
* PPZ50_09155: RNA pyrophosphohydrolase [K08311; EC 3.6.1.-]
* PPZ50_02745: Rne/Rng family ribonuclease [K08300; EC 3.1.26.12]
* eno (PPZ50_09590): phosphopyruvate hydratase [K01689; EC 4.2.1.11]
* pnp (PPZ50_02115): polyribonucleotide nucleotidyltransferase [K00962; EC 2.7.7.8]
* PPZ50_04705: DEAD/DEAH box helicase [K11927; EC 5.6.2.7]
* PPZ50_06540: VacB/RNase II family 3'-5' exoribonuclease [K12573; EC 3.1.13.1]
* PPZ50_07035: DEAD/DEAH box helicase [K05592; EC 5.6.2.7]
* recQ (PPZ50_04655): DNA helicase RecQ [K03654; EC 5.6.2.4]
* rho (PPZ50_02515): transcription termination factor Rho [K03628]
* PPZ50_09480: ribonuclease J [K12574; EC 3.1.-.-]
* dnaK (PPZ50_15110): molecular chaperone DnaK [K04043]
* groL (PPZ50_01405): chaperonin GroEL [K04077; EC 5.6.1.7]
* PPZ50_10630: RNA degradosome polyphosphate kinase [K00937; EC 2.7.4.1]
* ppk2 (PPZ50_03095): polyphosphate kinase 2 [K22468; EC 2.7.4.34]
* PPZ50_09695: CCA tRNA nucleotidyltransferase [K00970; EC 2.7.7.19]
